AGORA2 Flavonifractor plautii ERR1022312: Valine, leucine, and isoleucine metabolism
Organism: Flavonifractor plautii ERR1022312
25 reactions and 27 genes.

1. (R)-2,3-Dihydroxy-3-methylpentanoate:NADP+ oxidoreductase (23DHMPO), EC 1.1.1.86
   (R)-2,3-Dihydroxy-3-methylpentanoate + NADP+ ⇌ (R)-3-Hydroxy-3-methyl-2-oxopentanoate + H+ + NADPH  (cytosol)
   Genes: ERR1022312.contigs.RAST.CDS.1392

2. (S)-2-Aceto-2-hydroxybutanoate isomerase (2AHBUTI), EC 1.1.1.86, 5.4.99.3
   (S)-2-Aceto-2-hydroxybutanoate ⇌ (R)-3-Hydroxy-3-methyl-2-oxopentanoate  (cytosol)
   Genes: ERR1022312.contigs.RAST.CDS.1392

3. acyl-CoA dehydrogenase (Isobutiryl-CoA) (ACOADH2), EC 1.3.8.1
   2 isobutyryl-CoA(4-) + O2 → 2 2-Methylprop-2-enoyl-CoA + 2 H2O  (cytosol)
   Genes: ERR1022312.contigs.RAST.CDS.1364 or ERR1022312.contigs.RAST.CDS.4438 or ERR1022312.contigs.RAST.CDS.368

4. dihydroxy-acid dehydratase (2,3-dihydroxy-3-methylbutanoate) (DHAD1), EC 4.2.1.9
   (R)-2,3-Dihydroxy-3-methylbutanoate → 3-methyl-2-oxobutanoate + H2O  (cytosol)
   Genes: ERR1022312.contigs.RAST.CDS.1547 or ERR1022312.contigs.RAST.CDS.342

5. 3-methyl-2-oxobutanoate synthase (3MOBS), EC 2.3.3.13, 4.1.3.12
   3-Carboxy-3-hydroxy-4-methylpentanoate + CoA + H+ ⇌ 3-methyl-2-oxobutanoate + Acetyl-CoA + H2O  (cytosol)
   Genes: ERR1022312.contigs.RAST.CDS.4030

6. Valine Transaminase (VALTA), EC 2.6.1.42, 2.6.1.6
   2-Oxoglutarate + L-valine ⇌ 3-methyl-2-oxobutanoate + L-glutamate  (cytosol)
   Genes: ERR1022312.contigs.RAST.CDS.1655

7. Isoleucine Transaminase (ILETA), EC 2.6.1.42
   2-Oxoglutarate + L-isoleucine ⇌ 3-methyl-2-oxopentanoate + L-glutamate  (cytosol)
   Genes: ERR1022312.contigs.RAST.CDS.1655

8. 2-oxoisovalerate dehydrogenase (acylating; 3-methyl-2-oxopentanoate) (OIVD3), EC 1.2.1.25
   3-methyl-2-oxopentanoate + CoA + NAD+ → 2-methylbutanoyl-CoA(4-) + CO2 + NADH  (cytosol)

9. (S)-2-methylbutanoyl-CoA:oxygen 2,3-oxidoreductase (ACOAD20), EC 1.3.8.1
   2 2-methylbutanoyl-CoA(4-) + O2 → 2 2-methylcrotonoyl-CoA(4-) + 2 H2O  (cytosol)
   Genes: ERR1022312.contigs.RAST.CDS.1364 or ERR1022312.contigs.RAST.CDS.4438 or ERR1022312.contigs.RAST.CDS.368

10. Leucine Transaminase (LEUTA), EC 2.6.1.42, 2.6.1.6, 2.6.1.67
   2-Oxoglutarate + L-leucine ⇌ 4-methyl-2-oxopentanoate + L-glutamate  (cytosol)
   Genes: ERR1022312.contigs.RAST.CDS.1655

11. 2-oxoisovalerate dehydrogenase (acylating; 4-methyl-2-oxopentaoate) (OIVD1r), EC 1.2.1.25
   4-methyl-2-oxopentanoate + CoA + NAD+ ⇌ CO2 + Isovaleryl-CoA + NADH  (cytosol)

12. Dihydroxy-acid dehydratase (2,3-dihydroxy-3-methylpentanoate) (DHAD2), EC 4.2.1.9
   (R)-2,3-Dihydroxy-3-methylpentanoate → 3-methyl-2-oxopentanoate + H2O  (cytosol)
   Genes: ERR1022312.contigs.RAST.CDS.1547 or ERR1022312.contigs.RAST.CDS.342

13. 3 hydroxyisobutyrate dehydrogenase (HIBD), EC 1.1.1.31
   3-hydroxy-2-methylpropanoate + NAD+ → 2-methyl-3-oxopropanoate + H+ + NADH  (cytosol)
   Genes: ERR1022312.contigs.RAST.CDS.367 or ERR1022312.contigs.RAST.CDS.2117

14. 3-isopropylmalate dehydrogenase (EC 1.1.1.85) (IPMDr)
   3-Carboxy-2-hydroxy-4-methylpentanoate + NAD+ ⇌ 3-Carboxy-4-methyl-2-oxopentanoate + H+ + NADH  (cytosol)
   Genes: ERR1022312.contigs.RAST.CDS.530 or ERR1022312.contigs.RAST.CDS.1839

15. 3-isopropylmalate dehydratase (IPPMIa), EC 4.2.1.33
   3-Carboxy-2-hydroxy-4-methylpentanoate ⇌ 2-Isopropylmaleate + H2O  (cytosol)
   Genes: ERR1022312.contigs.RAST.CDS.1840 or ERR1022312.contigs.RAST.CDS.1841 or (ERR1022312.contigs.RAST.CDS.1840 and ERR1022312.contigs.RAST.CDS.1841)

16. 2-isopropylmalate hydratase (IPPMIb), EC 4.2.1.33
   2-Isopropylmaleate + H2O ⇌ 3-Carboxy-3-hydroxy-4-methylpentanoate  (cytosol)
   Genes: ERR1022312.contigs.RAST.CDS.1840 or ERR1022312.contigs.RAST.CDS.1841 or (ERR1022312.contigs.RAST.CDS.1841 and ERR1022312.contigs.RAST.CDS.1840)

17. ketol-acid reductoisomerase (2,3-dihydroxy-3-methylbutanoate) (KARA1), EC 1.1.1.86
   (R)-2,3-Dihydroxy-3-methylbutanoate + NADP+ ⇌ (S)-2-Acetolactate + H+ + NADPH  (cytosol)
   Genes: ERR1022312.contigs.RAST.CDS.1392

18. 2-Acetolactate pyruvate-lyase (carboxylating) (ACLS_b), EC 2.2.1.6
   (S)-2-Acetolactate + Thiamine diphosphate ⇌ Hydroxy ethyl Thiamin diphosphate + Pyruvate  (cytosol)
   Genes: (ERR1022312.contigs.RAST.CDS.3307 or ERR1022312.contigs.RAST.CDS.3308 or ERR1022312.contigs.RAST.CDS.1389) and ERR1022312.contigs.RAST.CDS.1390

19. (S)-2-Aceto-2-hydroxybutanoate pyruvate-lyase (carboxylating) (ACHBPL), EC 2.2.1.6
   2-Oxobutanoate + Hydroxy ethyl Thiamin diphosphate ⇌ (S)-2-Aceto-2-hydroxybutanoate + Thiamine diphosphate  (cytosol)
   Genes: (ERR1022312.contigs.RAST.CDS.3307 or ERR1022312.contigs.RAST.CDS.1389 or ERR1022312.contigs.RAST.CDS.3308) and ERR1022312.contigs.RAST.CDS.1390

20. pyruvatethiamin diphosphate acetaldehydetransferase (ACLS_a), EC 2.2.1.6
   H+ + Pyruvate + Thiamine diphosphate → CO2 + Hydroxy ethyl Thiamin diphosphate  (cytosol)
   Genes: ERR1022312.contigs.RAST.CDS.1390 and (ERR1022312.contigs.RAST.CDS.3307 or ERR1022312.contigs.RAST.CDS.1389 or ERR1022312.contigs.RAST.CDS.3308)

21. (S)-2-Acetolactate isomerase (ALACI), EC 5.4.99.3, 1.1.1.86
   (S)-2-Acetolactate ⇌ 2-Oxo-3-hydroxyisovalerate  (cytosol)
   Genes: ERR1022312.contigs.RAST.CDS.1392

22. ketol-acid reductoisomerase (2,3-dihydroxy-3-methylbutanoate) (KARA3), EC 1.1.1.86
   (R)-2,3-Dihydroxy-3-methylbutanoate + NADP+ ⇌ 2-Oxo-3-hydroxyisovalerate + H+ + NADPH  (cytosol)
   Genes: ERR1022312.contigs.RAST.CDS.1392

23. 2-Methylacetyl-CoA thiolase (MACCOAT), EC 2.3.1.16
   2-methylacetoacetyl-CoA(4-) + CoA → Acetyl-CoA + Propanoyl-CoA  (cytosol)
   Genes: ERR1022312.contigs.RAST.CDS.4721 or ERR1022312.contigs.RAST.CDS.4745 or ERR1022312.contigs.RAST.CDS.4351 or ERR1022312.contigs.RAST.CDS.2113 or ERR1022312.contigs.RAST.CDS.2988

24. Methylmalonyl Coenzyme A Decarboxylase (MMCD), EC 4.1.1.9
   H+ + (S)-methylmalonyl-CoA(5-) → CO2 + Propanoyl-CoA  (cytosol)
   Genes: ERR1022312.contigs.RAST.CDS.4343

25. 3-oxoacid CoA-transferase (Succinyl-CoA: acetoacetate) (OCOAT1), EC 2.8.3.5
   Acetoacetate + Succinyl-CoA → Acetoacetyl-CoA + Succinate  (cytosol)
   Genes: ERR1022312.contigs.RAST.CDS.2114 or (ERR1022312.contigs.RAST.CDS.2986 and ERR1022312.contigs.RAST.CDS.2987)

Genes: ERR1022312.contigs.RAST.CDS.1392, ERR1022312.contigs.RAST.CDS.4030, ERR1022312.contigs.RAST.CDS.3307, ERR1022312.contigs.RAST.CDS.1389, ERR1022312.contigs.RAST.CDS.3308, ERR1022312.contigs.RAST.CDS.1390, ERR1022312.contigs.RAST.CDS.1364, ERR1022312.contigs.RAST.CDS.4438, ERR1022312.contigs.RAST.CDS.368, ERR1022312.contigs.RAST.CDS.1547, ERR1022312.contigs.RAST.CDS.342, ERR1022312.contigs.RAST.CDS.367, ERR1022312.contigs.RAST.CDS.2117, ERR1022312.contigs.RAST.CDS.1655, ERR1022312.contigs.RAST.CDS.530, ERR1022312.contigs.RAST.CDS.1839, ERR1022312.contigs.RAST.CDS.1840, ERR1022312.contigs.RAST.CDS.1841, ERR1022312.contigs.RAST.CDS.4721, ERR1022312.contigs.RAST.CDS.4745, ERR1022312.contigs.RAST.CDS.4351, ERR1022312.contigs.RAST.CDS.2113, ERR1022312.contigs.RAST.CDS.2988, ERR1022312.contigs.RAST.CDS.4343, ERR1022312.contigs.RAST.CDS.2114, ERR1022312.contigs.RAST.CDS.2986, ERR1022312.contigs.RAST.CDS.2987